Organism: Mus musculus

Inferred computationally, by protein orthology, from the curated human pathway; names of forms and residue numbers follow that pathway's proteins.

Steps in order:

(1) HCCS inserts heme into cytochrome c
Inputs: apo-CYCS (Cycs) + heme b
Outputs: Cytochrome c (reduced) (Cycs)
Location: mitochondrial inner membrane
Enzyme or catalyst: Hccs, holocytochrome-c synthase activity (EC 4.4.1.17)
Where:
  Cytochrome c (reduced) (Cycs): with heme-bis-L-cysteine at 15, heme-bis-L-cysteine at 18
References, PMID: 17033964, 23150584
Leads to: step 2

(2) Electron transfer from reduced cytochrome c to molecular oxygen
Inputs: 12 H+ [mitochondrial matrix] + 4 Cytochrome c (reduced) (Cycs) [mitochondrial inner membrane] + O2 [mitochondrial matrix]
Outputs: 4 Cytochrome c (oxidised) (Cycs) [mitochondrial inner membrane] + 2 H2O [mitochondrial matrix] + 8 H+ [mitochondrial intermembrane space]
Enzyme or catalyst: Cytochrome c oxidase [mitochondrial inner membrane], cytochrome-c oxidase activity (active unit: COX catalytic core) (EC 7.1.1.9)
Activated by: Higd1c [mitochondrial inner membrane]
Inhibited by: Cytochrome c oxidase:CO [mitochondrial inner membrane]
Where:
  Cytochrome c (oxidised) (Cycs): with heme-bis-L-cysteine at 15, heme-bis-L-cysteine at 18
  Cytochrome c oxidase = complex of COX7B, NDUFA4:CL, COX6C(1-75), COX8A,C, COX6A:PE, COX6B1,2, COX7A1,2,2L, COX catalytic core, COX7C, COX5A, COX5B:Zn2+, COX4I1,2
  NDUFA4:CL = complex of CL, Coxfa4
  CL = cardiolipin
  COX8A,C = any of COX8A, COX8C
  COX6A:PE = complex of COX6A1,2, PE
  COX6A1,2 = any of COX6A1, COX6A2
  PE = phosphatidylethanolamine zwitterion
  COX6B1,2 = any of COX6B1, COX6B2
  COX7A1,2,2L = any of COX7A1, COX7A2, Cox7a2l
  COX catalytic core = complex of MT-CO2:heme a:CuA:Mg2+, MT-CO3:PE:CL, MT-CO1:heme a:heme a3:Cu2+:Mg2+:PE:CL
  MT-CO2:heme a:CuA:Mg2+ = complex of Mg2+, CuA, nascent MT-CO2 (COX2), heme A
  CuA = complex of Cu2+, Cu1+
  Cu1+ = copper(1+)
  heme A = ferroheme a(2-)
  MT-CO3:PE:CL = complex of CL, PE, MT-CO3 (COX3)
  MT-CO1:heme a:heme a3:Cu2+:Mg2+:PE:CL = complex of Mg2+, CL, heme a3, nascent MT-CO1 (COX1), Cu2+, heme A, PE
  heme a3 = ferriheme a3(1-)
  COX5B:Zn2+ = complex of Zn2+, COX5B
  COX4I1,2 = any of COX4I1, COX4I2
  Cytochrome c oxidase:CO = complex of CO, Cytochrome c oxidase
  CO = carbon monoxide
References, PMID: 16760263, 11340051, 7979252, 36255054, 15223, 21958598, 17298220
Leads to: step 3
Leads on, in another pathway, to: UCP1 imports a proton; AAC1 imports a proton; Enzyme-bound ATP is released

(3) Electron transfer from ubiquinol to cytochrome c of complex III
Inputs: 2 CoQ [mitochondrial inner membrane] + 2 H+ [mitochondrial matrix] + 2 Cytochrome c (oxidised) (Cycs) [mitochondrial inner membrane] + 2 CoQH2 [mitochondrial inner membrane]
Outputs: 2 CoQ [mitochondrial inner membrane] + 2 Cytochrome c (reduced) (Cycs) [mitochondrial inner membrane] + 2 CoQH2 [mitochondrial inner membrane] + 4 H+ [mitochondrial intermembrane space]
Enzyme or catalyst: Cytochrome c reductase [mitochondrial inner membrane], quinol-cytochrome-c reductase activity (active unit: Complex III catalytic core) (EC 7.1.1.8)
Where:
  CoQ = coenzyme Q10
  CoQH2 = ubiquinol-10
  Cytochrome c reductase = complex of 2 Complex III monomer
  Complex III monomer = complex of UQCRH, UQCRC1, Complex III catalytic core, UQCRQ, UQCR11, UQCRB, UQCRC2, UQCR10
  Complex III catalytic core = complex of holo-UQCRFS1(79-274), CYC1:heme c, Cytochrome b-heme complex
  holo-UQCRFS1(79-274) = complex of 2Fe-2S, UQCRFS1(79-274) (Uqcrfs1)
  CYC1:heme c = complex of CYC1, heme c
  heme c = ferroheme c(2-)
  Cytochrome b-heme complex = complex of MT-CYB (CYTB), 2 heme b
References, PMID: 186667, 239860
Leads to: step 4, step 5, step 2
Leads on, in another pathway, to: UCP1 imports a proton; AAC1 imports a proton; Enzyme-bound ATP is released

(4) NADH enters the respiratory chain at Complex I
Inputs: 5 H+ [mitochondrial matrix] + CoQ [mitochondrial inner membrane] + NADH [mitochondrial matrix]
Outputs: NAD [mitochondrial matrix] + CoQH2 [mitochondrial inner membrane] + 4 H+ [mitochondrial intermembrane space]
Enzyme or catalyst: Complex I [mitochondrial inner membrane], NADH dehydrogenase (ubiquinone) activity (active unit: NDUFV2:4Fe-4S) (EC 7.1.1.2)
Activated by: COQ10A,B [mitochondrial inner membrane]
Where:
  Complex I = complex of NDUFS5, 815kDa complex (-MCIA, NDUFAF3,4,5,6,7,TIMMDC1), FP subcomplex (-NDUFAF2)
  815kDa complex (-MCIA, NDUFAF3,4,5,6,7,TIMMDC1) = complex of 550kDa complex (-MCIA, NDUFAF3,4,5,6,7,TIMMDC1), Mtnd4, Mtnd5
  550kDa complex (-MCIA, NDUFAF3,4,5,6,7,TIMMDC1) = complex of 370 kDa subcomplex (-MCIA complex), 315kDa subcomplex (-NDUFAF3,4,5,6,7,TIMMDC1)
  370 kDa subcomplex (-MCIA complex) = complex of COA1:MT-ND2, TMEM186:MT-ND3, Mtnd6, NDUFB6
  COA1:MT-ND2 = complex of Ghost homologue of COA1, mt-Nd2
  TMEM186:MT-ND3 = complex of Tmem186, MT-ND3
  315kDa subcomplex (-NDUFAF3,4,5,6,7,TIMMDC1) = complex of Intermediate 2 (-NDUFAF3,4,7,TIMMDC1), Mtnd1
  Intermediate 2 (-NDUFAF3,4,7,TIMMDC1) = complex of HP subcomplex, Intermediate 1 (-NDUFAF3,4,7, TIMMDC1)
  HP subcomplex = complex of NDUFA2, Ndufa13(2-144), Ndufb11, NDUFA8, NDUFA1, NDUFA6, phospho-Ndufab1, NDUFA10:FAD, NDUFA5, NDUFB8, NDUFB9, NDUFA3, NDUFB7, Ndufb10, NDUFA7, NDUFC2, NDUFB2, NDUFB4, Ndufa11, NDUFC1, NDUFB3, NDUFB1, NDUFB5
  phospho-Ndufab1: with O-phosphopantetheine-L-serine at 112
  NDUFA10:FAD = complex of FAD, Ndufa10
  Intermediate 1 (-NDUFAF3,4,7, TIMMDC1) = complex of NDUFS3, NDUFA9:FAD, NDUFS2:4Fe-4S, NDUFS7:4Fe-4S, NDUFS8:2x4Fe-4S
  NDUFA9:FAD = complex of FAD, NDUFA9
  NDUFS2:4Fe-4S = complex of NDUFS2, 4Fe-4S
  NDUFS7:4Fe-4S = complex of NDUFS7, 4Fe-4S
  NDUFS8:2x4Fe-4S = complex of 2 4Fe-4S, NDUFS8
  FP subcomplex (-NDUFAF2) = complex of NDUFS4, NDUFV1:4Fe-4S:FMN, NDUFV2:4Fe-4S, NDUFV3, NDUFS6, Ndufa12, NDUFS1:2x4Fe-4S
  NDUFV1:4Fe-4S:FMN = complex of 4Fe-4S, NDUFV1, FMN
  NDUFV2:4Fe-4S = complex of 4Fe-4S, NDUFV2
  NDUFS1:2x4Fe-4S = complex of 2 4Fe-4S, NDUFS1
  COQ10A,B = any of COQ10A, COQ10B
References, PMID: 15250827, 12837546, 12231006, 23270816, 16230336, 9878551, 14741580, 11695836
Follows, from another pathway: (S)-3-Hydroxyhexadecanoyl-CoA+NAD => 3-Oxopalmitoyl-CoA+NADH+H; (S)-3-Hydroxytetradecanoyl-CoA+NAD => 3-Oxotetradecanoyl-CoA+NADH+H; (S)-3-Hydroxydodecanoyl-CoA+NAD => 3-Oxododecanoyl-CoA+NADH+H; (S)-Hydroxydecanoyl-CoA+NAD => 3-Oxodecanoyl-CoA+NADH+H; (S)-Hydroxyoctanoyl-CoA+NAD => 3-Oxooctanoyl-CoA+NADH+H; (S)-Hydroxyhexanoyl-CoA+NAD => 3-Oxohexanoyl-CoA+NADH+H; (S)-Hydroxybutanoyl-CoA+NAD => Acetoacetyl-CoA+NADH+H; IDH3 complex decarboxylates isocitrate; NNT dimer transfers proton from NADPH to NAD+; OGDH dimer decarboxylates 2-OG; MDH2 dimer dehydrogenates MAL
Leads to: step 3
Leads on, in another pathway, to: UCP1 imports a proton; AAC1 imports a proton; Enzyme-bound ATP is released

(5) Transfer of electrons from ETF to ubiquinone by ETF-QO
Inputs: CoQ [mitochondrial inner membrane] + ETF:FADH2 [mitochondrial matrix]
Outputs: H+ [mitochondrial matrix] + CoQH2 [mitochondrial inner membrane] + ETF:FAD [mitochondrial matrix]
Enzyme or catalyst: ETFDH [mitochondrial inner membrane], electron-transferring-flavoprotein dehydrogenase activity (EC 1.5.5.1)
Where:
  ETF:FADH2 = complex of AMP, FADH2, Etfa, ETFB
  ETF:FAD = complex of FAD, AMP, Etfa, ETFB
References, PMID: 4288886, 1327877
Leads to: step 3, step 6

(6) Reducing equivalents from beta-oxidation of fatty acids transfer to ETF
Inputs: FADH2 + ETF:FAD
Outputs: FAD + ETF:FADH2
Location: mitochondrial matrix
Enzyme or catalyst: ETF:FAD, electron transfer activity
References, PMID: 10327278
Follows, from another pathway: palmitoyl-CoA+FAD => trans-Hexadec-2-enoyl-CoA+FADH2; myristoyl-CoA+FAD => trans-tetradec-2-enoyl-CoA+FADH2; lauroyl-CoA+FAD => 2-trans-Dodecenoyl-CoA+FADH2; Decanoyl-CoA+FAD => trans-Dec-2-enoyl-CoA+FADH2; Octanoyl-CoA+FAD => trans-Oct-2-enoyl-CoA+FADH2; Hexanoyl-CoA+FAD => trans-Hex-2-enoyl-CoA+FADH2; Butanoyl-CoA+FAD => Crotonoyl-CoA+FADH2
Leads to: step 5

Members (sub-pathways included) (136): Acad9, COX1, COX2, COX3, CYTB, Cmc1, Coa3, Coa5, Coq10a, Coq10b, Cox11, Cox14, Cox15, Cox16, Cox17, Cox18, Cox19, Cox20, Cox4i1, Cox4i2, Cox5a, Cox5b, Cox6a1, Cox6a2, Cox6b1, Cox6b2, Cox6c, Cox7a1, Cox7a2, Cox7a2l, Cox7b, Cox7c, Cox8a, Cox8c, Coxfa4, Cyc1, Cycs, Dmac1, Dmac2, Ecsit, Etfa, Etfb, Etfdh, Fxn, Got1, Got2, Hccs, Higd1a, Higd1c, Higd2a, Hscb, Hspa9, Iscu, Lyrm2, Lyrm4, Lyrm7, Mdh1, Mdh2, Mtnd1, ND2, ND4, ND5, ND6, Ndufa1, Ndufa10, Ndufa11, Ndufa12, Ndufa13, Ndufa2, Ndufa3, Ndufa5, Ndufa6, Ndufa7, Ndufa8, Ndufa9, Ndufab1, Ndufaf1, Ndufaf2, Ndufaf3, Ndufaf4, Ndufaf5, Ndufaf6, Ndufaf7, Ndufaf8, Ndufb1, Ndufb10, Ndufb11, Ndufb2, Ndufb3, Ndufb4, Ndufb5, Ndufb6, Ndufb7, Ndufb8, Ndufb9, Ndufc1, Ndufc2, Ndufs1, Ndufs2, Ndufs3, Ndufs4, Ndufs5, Ndufs6, Ndufs7, Ndufs8, Ndufv1, Ndufv2, Ndufv3, Nfs1, Nubpl, Pyurf, Rab5if, Sco1, Sco2, Slc25a11, Slc25a12, Slc25a13, Slc25a18, Slc25a22, Smim20, Surf1, Timm21, Timmdc1, Tmem126b, Tmem177, Tmem186, Ttc19, Uqcr10, Uqcr11, Uqcrb, Uqcrc1, Uqcrc2, Uqcrfs1, Uqcrh, Uqcrq, mt-Nd3

Name of the pathway: Respiratory electron transport
Reactome R-MMU-611105; GO: respiratory electron transport chain (GO:0022904)

Parent pathway: Aerobic respiration and respiratory electron transport
Sub-pathways:
- Complex III assembly
- Complex IV assembly
- Complex I biogenesis
- Malate-aspartate shuttle

References, PMID: 2862839, 10647174